icosapentaenoate biosynthesis V (8-desaturase, lower eukaryotes) in Scytosiphon promiscuus
Subsystem of 16bestgem Scytosiphon promiscuus MALE, a genome-scale metabolic model of Scytosiphon promiscuus. It holds 4 reactions and 14 genes.

1. RXN-13441
   malonyl-CoA + α-linolenoyl-CoA + H+ -> (11Z,14Z,17Z)-3-oxoicosatrienoyl-CoA + CoA + CO2  (cytosol)
   Genes: (S_promiscuus_M_contig7_17073_1) or (S_promiscuus_M_contig18_4300_1) or (S_promiscuus_M_contig19_4657_1) or (S_promiscuus_M_contig19_4609_1) or (S_promiscuus_M_contig36_11286_1) or (S_promiscuus_M_contig39_11841_1) or (S_promiscuus_M_contig36_11288_1) or (S_promiscuus_M_contig51_15171_1)

2. RXN-12994
   (11Z,14Z,17Z)-3-oxoicosatrienoyl-CoA + NAD(P)H + H+ -> (3R,11Z,14Z,17Z)-3-hydroxyicosatrienoyl-CoA + NAD(P)+  (cytosol)
   Genes: (S_promiscuus_M_contig5_14666_1) or (S_promiscuus_M_contig33_10379_1)

3. RXN-13001
   (3R,11Z,14Z,17Z)-3-hydroxyicosatrienoyl-CoA -> (2E,11Z,14Z,17Z)-icosatetraenoyl-CoA + H2O  (cytosol)
   Genes: (S_promiscuus_M_contig38_11619_1) or (S_promiscuus_M_contig9_18890_1)

4. RXN-12997
   (2E,11Z,14Z,17Z)-icosatetraenoyl-CoA + NADH + H+ -> (11Z,14Z,17Z)-icosatrienoyl-CoA + NAD+  (cytosol)
   Genes: (S_promiscuus_M_contig5_14626_1) or (S_promiscuus_M_contig3_9347_1)

Genes: S_promiscuus_M_contig5_14666_1, S_promiscuus_M_contig33_10379_1, S_promiscuus_M_contig5_14626_1, S_promiscuus_M_contig3_9347_1, S_promiscuus_M_contig38_11619_1, S_promiscuus_M_contig9_18890_1, S_promiscuus_M_contig7_17073_1, S_promiscuus_M_contig18_4300_1, S_promiscuus_M_contig19_4657_1, S_promiscuus_M_contig19_4609_1, S_promiscuus_M_contig36_11286_1, S_promiscuus_M_contig39_11841_1, S_promiscuus_M_contig36_11288_1, S_promiscuus_M_contig51_15171_1